Propanoyl-CoA degradation in Strongyloides venezuelensis

Class: Metabolic intermediate metabolism. Proteins placed by automatic annotation (unreviewed entries).

Sub-pathway: succinyl-CoA from propanoyl-CoA
Step 1 of 3: propionyl-CoA carboxylase (EC 6.4.1.3). Genes: A0A0K0FMG8
  propanoyl-CoA + hydrogencarbonate + ATP = (S)-methylmalonyl-CoA + ADP + phosphate + H(+) [RHEA:23720]
  butanoyl-CoA + hydrogencarbonate + ATP = (2S)-ethylmalonyl-CoA + ADP + phosphate + H(+) [RHEA:59520]
